Organism: Psychrobacillus psychrotolerans. Proteins placed by automatic annotation (unreviewed entries).

Member: 7-cyano-7-deazaguanine synthase (EC 6.3.4.20). Genes: queC (SAMN05421670_1808, A0A1I5XZG1)
  7-carboxy-7-carbaguanine + NH4(+) + 2 ATP = 7-cyano-7-carbaguanine + 2 AMP + 2 diphosphate + 2 H(+) [RHEA:27982]

Pathway: 7-cyano-7-deazaguanine biosynthesis (purine metabolism) in Psychrobacillus psychrotolerans.
